Myo-inositol biosynthesis in Fomitopsis schrenkii

Class: Polyol metabolism. Proteins placed by automatic annotation (unreviewed entries).

Sub-pathway: myo-inositol from D-glucose 6-phosphate
Step 1 of 2: inositol-3-phosphate synthase (EC 5.5.1.4). Genes: FOMPIDRAFT_1022843 (S8FW50)
  D-glucose 6-phosphate = 1D-myo-inositol 3-phosphate [RHEA:10716]
Step 2 of 2: inositol-phosphate phosphatase (EC 3.1.3.25). Genes: FOMPIDRAFT_127815 (S8EKI5)
  a myo-inositol phosphate + H2O = myo-inositol + phosphate [RHEA:24056]
